Gut microbiome atlas model msp_1557: Phenylalanine metabolism
Organism: unclassified Eggerthellaceae (metagenomic species pangenome msp_1557)
3 reactions.
The model file names no subsystems; reactions are grouped by the subsystem or pathway that their identifiers have in BiGG, VMH, KEGG or MetaCyc, so a group may be only a fragment of its pathway.

- 2-Oxoglutarate + L-Phenylalanine <-> L-Glutamate + Phenylpyruvate in the cytosol. L-Phenylalanine:2-oxoglutarate aminotransferase (EC 2.6.1.1, 2.6.1.1, 2.6.1.9, 2.6.1.5, 2.6.1.57, 2.6.1.58, 2.6.1.9), no gene assigned.
- H2O + Hippurate <-> Glycine + Benzoate in the cytosol. N-Benzoylglycine amidohydrolase (EC 3.5.1.32), no gene assigned.
- ATP + CoA + PACT -> PPi + AMP + Phenylacetyl-CoA in the cytosol. Phenylacetate:CoA ligase (EC 6.2.1.30), no gene assigned.